Acetyl-CoA biosynthesis in Rhodopseudomonas faecalis

Class: Metabolic intermediate biosynthesis. Proteins placed by automatic annotation (unreviewed entries).

Sub-pathway: acetyl-CoA from acetate
Step 1 of 2: acetate kinase (EC 2.7.2.1). Genes: ackA (BJ122_11391, A0A318TEQ2)
  acetate + ATP = acetyl phosphate + ADP [RHEA:11352]
